Pentose phosphate pathway in Methylobacillus rhizosphaerae

Class: Carbohydrate degradation. Proteins placed by automatic annotation (unreviewed entries).

Sub-pathway: D-ribose 5-phosphate from D-ribulose 5-phosphate (non-oxidative stage)
Step 1 of 1: ribose-5-phosphate isomerase (EC 5.3.1.6). Genes: rpiA (SAMN05192560_0066, A0A238XP80), rpiA (SAMN05192560_0846, A0A238YVS9)
  aldehydo-D-ribose 5-phosphate = D-ribulose 5-phosphate [RHEA:14657]

Sub-pathway: D-glyceraldehyde 3-phosphate and beta-D-fructose 6-phosphate from D-ribose 5-phosphate and D-xylulose 5-phosphate (non-oxidative stage)
Step 2 of 3: transaldolase (EC 2.2.1.2). Genes: tal (SAMN05192560_0650, A0A238YJQ5)
  D-sedoheptulose 7-phosphate + D-glyceraldehyde 3-phosphate = D-erythrose 4-phosphate + beta-D-fructose 6-phosphate [RHEA:17053]

Sub-pathway: D-ribulose 5-phosphate from D-glucose 6-phosphate (oxidative stage)
Step 1 of 3: glucose-6-phosphate dehydrogenase (NADP(+)) (EC 1.1.1.49); glucose-6-phosphate dehydrogenase [NAD(P)(+)] (EC 1.1.1.363). Genes: zwf (SAMN05192560_0896, A0A238YX23)
  D-glucose 6-phosphate + NADP(+) = 6-phospho-D-glucono-1,5-lactone + NADPH + H(+) [RHEA:15841]
Step 2 of 3: 6-phosphogluconolactonase (EC 3.1.1.31). Genes: pgl (SAMN05192560_0894, A0A238YXH1)
  6-phospho-D-glucono-1,5-lactone + H2O = 6-phospho-D-gluconate + H(+) [RHEA:12556]
Step 3 of 3: phosphogluconate dehydrogenase (NADP(+)-dependent, decarboxylating) (EC 1.1.1.44). Genes: SAMN05192560_1189 (A0A238ZD52)
  6-phospho-D-gluconate + NADP(+) = D-ribulose 5-phosphate + CO2 + NADPH [RHEA:10116]

Not placed at a step:
Other members. Genes: SAMN05192560_0895 (A0A238YWI7)
